S-Adenosyl-L-Methionine Biosynthesis (SMP0437223)

Organism: Bacteroides sp. 1_1_30
Category: Metabolite Pathway / Metabolic
Propagated by homology from SMP0000857

Summary:
S-adenosyl-L-methionine biosynthesis(SAM) is synthesized in the cytosol of the cell from L-methionine and ATP. This reaction is catalyzed by methionine adenosyltransferase. L methione is taken up from the environment through a complex reaction coupled transport and then proceeds too synthesize the s adenosylmethionine through a adenosylmethionine synthase. S-adenosylmethionine then interacts with a hydrogen ion through an adenosylmethionine decarboxylase resulting in a carbon dioxide and a S-adenosyl 3-methioninamine. This compound interacts with a putrescine through a spermidine synthase resulting in a spermidine, a hydrogen ion and a S-methyl-5'-thioadenosine. The latter compound is degraded by interacting with a water molecule through a 5' methylthioadenosine nucleosidase resulting in an adenine and a S-methylthioribose which is then release into the environment

Proteins:
Phosphorylase; S-adenosylmethionine synthase; ABC transporter

Genes in the diagram:
HMPREF0127_01530, HMPREF0127_00448, HMPREF0127_03701, HMPREF0127_00623, metK, HMPREF0127_04192, HMPREF0127_02055, HMPREF0127_04191

Compounds and other labels in the diagram:
5'-S-methyl-5'-thioadenosine; 5-Methylthioribose; ABC Transporter; Acetyl-CoA; Adenine; Adenosine diphosphate; Adenosine triphosphate; Carbon dioxide; Coenzyme A; Hydrogen Ion; L-Methionine; Magnesium; N8-Acetylspermidine; Phosphate; Protein; Putrescine; Pyrophosphate; Pyruvic acid; S-Adenosylmethioninamine; S-Adenosylmethionine; Spermidine; Water

Reactions among these elements:
1. Adenosine triphosphate + L-Methionine + Water => S-Adenosylmethionine + Phosphate + Pyrophosphate; enzyme: S-adenosylmethionine synthase